L-proline degradation into L-glutamate in Millerozyma farinosa CBS 7064

Class: Amino-acid degradation. Proteins placed by automatic annotation (unreviewed entries).

Sub-pathway: L-glutamate from L-proline
Step 2 of 2: L-glutamate gamma-semialdehyde dehydrogenase (EC 1.2.1.88). Genes: Piso0_000099 (GNLVRS01_PISO0B02157g, G8YT34), Piso0_000099 (GNLVRS01_PISO0A01980g, G8YUI6)
  L-glutamate 5-semialdehyde + NAD(+) + H2O = L-glutamate + NADH + 2 H(+) [RHEA:30235]
